GDP-L-fucose biosynthesis via de novo pathway in Myotis myotis

Class: Nucleotide-sugar biosynthesis. Proteins placed by automatic annotation (unreviewed entries).

Sub-pathway: GDP-L-fucose from GDP-alpha-D-mannose
Step 1 of 2: GDP-mannose 4,6-dehydratase (EC 4.2.1.47). Genes: mMyoMyo1_005748 (A0A7J7ZVR4)
  GDP-alpha-D-mannose = GDP-4-dehydro-alpha-D-rhamnose + H2O [RHEA:23820]
Step 2 of 2: GDP-L-fucose synthase (EC 1.1.1.271). Genes: mMyoMyo1_019912 (A0A7J7R498)
  GDP-beta-L-fucose + NADP(+) = GDP-4-dehydro-alpha-D-rhamnose + NADPH + H(+) [RHEA:18885]

Not placed at a step:
Other members. Genes: mMyoMyo1_019912 (A0A7J7R477)
